Organism: Solanum tuberosum
Source: MapMan bin assignment (Mercator4 v7, UniTato)

Genes assigned to this bin (1):
- Soltu.DM.03G021140

MapMan bin: Solute transport > channel-mediated transport > mechanosensitive ion channel *(Tacan)
Identifier: 24.3.21
Parent bin: Solute transport > channel-mediated transport
